Amino Acid Metabolism in Parageobacillus thermoglucosidasius DSM 2542
Subsystem of EMBL GEMs Parageobacillus thermoglucosidasius DSM 2542, a genome-scale metabolic model of Parageobacillus thermoglucosidasius DSM 2542. It holds 5 reactions and 4 genes.
The model file names no subsystems; reactions are grouped by the subsystem or pathway that their identifiers have in BiGG, VMH, KEGG or MetaCyc, so a group may be only a fragment of its pathway.

1. L-alanine dehydrogenase (ALAD_L), EC 1.4.1.1
   L-Alanine + H2O + NAD+ → H+ + NADH + Ammonium + Pyruvate  (cytosol)
   Genes: ald [WP_003248435_1] or ald [WP_013401880_1]

2. Glutamate synthase (Ferredoxin) (GLUSz)
   2-Oxoglutarate + L-Glutamine + 2 H+ + Ferredoxin (reduced form 4:2) → 2 L-Glutamate + Ferredoxin (oxidized form 4:2)  (cytosol)
   Genes: WP_042385412.1

3. Ornithine transacetylase (ORNTAC), EC 2.3.1.35
   N2-Acetyl-L-ornithine + L-Glutamate ⇌ N-Acetyl-L-glutamate + Ornithine  (cytosol)
   Genes: BCV53_RS01860 [WP_003247709_1]

4. Phenylacetate-CoA ligase (hydroxyphenylacetate) (PACCOAL2), EC 6.2.1.-
   ATP + CoA + 4-Hydroxyphenylacetate → AMP + Diphosphate + 4 Hydroxyphenylacetyl CoA C29H42N7O18P3S  (cytosol)
   Genes: paaK [WP_003249802_1]

5. Pyridoxal-5-phosphate synthase (PLPS)
   Glyceraldehyde 3-phosphate + L-Glutamine + Alpha-D-Ribose 5-phosphate → L-Glutamate + H+ + 3 H2O + Phosphate + Pyridoxal 5'-phosphate  (cytosol)

Genes: ald, WP_042385412.1, BCV53_RS01860, paaK